Protein modification > cysteine disulfide formation > endoplasmic reticulum > protein disulfide isomerase (PDI-S)
Solanum lycopersicum, MapMan bin assignment (MapMan store resource 539)

Identifier: 18.12.1.6
Parent bin: Protein modification > cysteine disulfide formation > endoplasmic reticulum

Genes assigned to this bin (1):
- LOC101244123 (protein disulfide-isomerase like 2-1)
